MAPK signaling pathway - Mesocricetus auratus (golden hamster)
KEGG pathway maua04010
Organism: Mesocricetus auratus (golden hamster) (Eukaryotes > Animals > Mammals > Rodents)
Genes are placed on KEGG's reference pathway by orthology. The organism may not use every step.
Class: Environmental Information Processing > Signal transduction

The mitogen-activated protein kinase (MAPK) cascade is a highly conserved module that is involved in various cellular functions, including cell proliferation, differentiation and migration. Mammals express at least four distinctly regulated groups of MAPKs, extracellular signal-related kinases (ERK)-1/2, Jun amino-terminal kinases (JNK1/2/3), p38 proteins (p38alpha/beta/gamma/delta) and ERK5, that are activated by specific MAPKKs: MEK1/2 for ERK1/2, MKK3/6 for the p38, MKK4/7 (JNKK1/2) for the JNKs, and MEK5 for ERK5. Each MAPKK, however, can be activated by more than one MAPKKK, increasing the complexity and diversity of MAPK signalling. Presumably each MAPKKK confers responsiveness to distinct stimuli. For example, activation of ERK1/2 by growth factors depends on the MAPKKK c-Raf, but other MAPKKKs may activate ERK1/2 in response to pro-inflammatory stimuli.

## Interactions and regulation (reference wiring, genes placed by orthology)
  3',5'-Cyclic AMP activates Rapgef2 and Prkaca/Prkacb.
  Rapgef2 activates Hras group (Hras, Kras, Nras, Rras, Rras2, Mras, 121137054 [NRAS]).
  Hras group activates Braf, Raf1 and Araf.
  Hras group is linked to Map3k1 (relation type not given).
  Araf activates Map2k1 and Map2k2 by phosphorylation.
  Map2k2 phosphorylates Mapk1/Mapk3.
  Mapk1/Mapk3 binds Lamtor3/106021067 [LAMTOR3].
  Mapk1/Mapk3 phosphorylates Mapt, Stmn1, Pla2g4f group (Pla2g4f, Pla2g4a, Pla2g4e, Pla2g4d, Pla2g4b, 101830126 [PLA2G4]), Mknk2/Mknk1, Rps6ka6 group (Rps6ka6, Rps6ka1, Rps6ka3, Rps6ka2), Elk1, Elk4 and the complex of Myc + Max/121140006 [MAX].
  Lamtor3/106021067 [LAMTOR3] binds Map2k1 and Map2k2.
  Map2k1 phosphorylates Mapk1/Mapk3.
  Rps6ka6 group phosphorylates Atf4.
  Mknk2/Mknk1 phosphorylates Atf4.
  Raf1 phosphorylates Map2k1 and Map2k2.
  Braf phosphorylates Map2k1 and Map2k2.
  Map3k1 phosphorylates Chuk/Ikbkb/Ikbkg, Map2k4, Map2k1 and Map2k2.
  Chuk/Ikbkb/Ikbkg acts indirectly on Nfkb1 group (Nfkb1, Nfkb2, Rela, Relb).
  Map2k4 binds Mapk8ip3, Crkl/Crk, Flna and Arrb1/Arrb2.
  Map2k4 phosphorylates Mapk8/Mapk9/Mapk10.
  Mapk8ip3 binds Map3k1.
  Mapk8/Mapk9/Mapk10 binds Mapk8ip3 and Crkl/Crk.
  Mapk8/Mapk9/Mapk10 phosphorylates Jun/Fos, Jund, Elk1 and Tp53.
  Mapk8/Mapk9/Mapk10 inhibits Nfatc1 and Nfatc3 by phosphorylation.
  Prkaca/Prkacb phosphorylates Rap1a/Rap1b.
  Rap1a/Rap1b activates Braf.
  Diacylglycerol activates Prkca/Prkcb/Prkcg and Prkaca/Prkacb.
  Prkca/Prkcb/Prkcg phosphorylates Hras group and Raf1.
  Cacna1a group (Cacna1a, Cacna1b, Cacna1c, Cacna1d, Cacna1e, Cacna1f, Cacna1g, Cacna1h, Cacna1i, Cacna1s, Cacna2d1, Cacna2d2, Cacna2d3, Cacna2d4, Cacnb1, Cacnb2, Cacnb3, Cacnb4, Cacng1, Cacng2, Cacng3, Cacng4, Cacng5, Cacng6, Cacng7, Cacng8) is linked to Rasgrf1/Rasgrf2 and Rasgrp1 group (Rasgrp1, Rasgrp2, Rasgrp3, Rasgrp4) via Calcium cation.
  Rasgrp1 group activates Hras group.
  Rasgrf1/Rasgrf2 activates Hras group.
  Egf group (Egf, Tgfa, Ereg, Areg, Fgf1, Fgf2, Fgf5, Fgf9, Fgf16, Fgf7, Fgf8, Fgf18, Fgf6, Fgf17, Fgf20, Fgf4, Fgf3, Fgf10, Fgf22, Fgf19, Fgf21, Fgf23, Ngf, Bdnf, Ntf3, Ntf4, Ins, Igf1, Igf2, Pdgfa, Pdgfb, Pdgfc, Pdgfd, Csf1, Kitlg, Flt3lg, Vegfa, Vegfb, Pgf, Vegfd, Vegfc, Hgf, Angpt1, Angpt2, Angpt4, Efna5, Efna2, Efna1, Efna3, Efna4, Gdnf, Nrtn, Artn, Pspn, 106021596 [FGF]) activates Egfr group (Egfr, Erbb2, Erbb3, Erbb4, Fgfr1, Fgfr2, Fgfr3, Fgfr4, Ngfr, Ntrk1, Ntrk2, Insr, Igf1r, Pdgfra, Pdgfrb, Csf1r, Kit, Flt3, Flt1, Flt4, Kdr, Met, Tek, Epha2, Ret, 121134754 [INSR], 101833265 [KIT]).
  Gna12/Gng14/Gng12 activates Rasa2.
  Rasa2 inhibits Hras group.
  Sos2/Sos1 binds Grb2.
  Sos2/Sos1 activates Hras group.
  Grb2 binds Egfr group.
  Nf1 inhibits Hras group.
  Rasa1 inhibits Hras group.
  Ptprr group (Ptprr, Ptpn5, Ptpn7, Dusp3) inhibits Mapk1/Mapk3 by dephosphorylation.
  Dusp1 group (Dusp1, Dusp7, Dusp8, Dusp2, Dusp4, Dusp5, Dusp16, Dusp6, Dusp9, Dusp10) inhibits Mapk1/Mapk3 by dephosphorylation.
  Hspa8 group (Hspa8, 101828609 [HSPA1_6_8], 101830239 [HSPA1_6_8], 121134227 [HSPA1_6_8], 121140148 [HSPA1_6_8]) inhibits Mapk8/Mapk9/Mapk10.
  Ppp3cc group (Ppp3cc, Ppp3ca, Ppp3cb, Ppp3r2, Ppp3r1) dephosphorylates Nfatc1 and Nfatc3.
  The complex of Srf + Elk4 + Elk1 induces expression of Fos.
  Srf binds Elk1 and Elk4.
  Rac1 group (Rac1, Cdc42, Rac2, Rac3, 101824325 [CDC42]) activates Map3k1 and Pak1/Pak2.
  Pak1/Pak2 phosphorylates Map3k2/Map3k3.
  Map4k4 phosphorylates Map3k1.
  Map4k3 phosphorylates Map3k1.
  Map3k9/Map3k10/Map3k21 phosphorylates Map2k7.
  Map2k7 binds Mapk8ip3.
  Map2k7 phosphorylates Mapk8/Mapk9/Mapk10.
  Map3k8 phosphorylates Map3k14, Chuk/Ikbkb/Ikbkg, Map2k1 and Map2k2.
  Map3k14 acts indirectly on Nfkb1 group.
  Map3k14 phosphorylates Chuk/Ikbkb/Ikbkg.
  Ppm1a/121140286 [PPM1A] inhibits Map2k3, Map2k6, Map2k7 and Map2k4 by dephosphorylation.
  Map2k6 phosphorylates Mapk14 group (Mapk14, Mapk13, Mapk11, Mapk12).
  Mapk14 group phosphorylates Atf2, Elk1, Tp53, Elk4, Ddit3, Max/121140006 [MAX], Mef2c, Mapkapk5, Mapkapk2/Mapkapk3, Rps6ka5/Rps6ka4 and Cdc25b.
  Rps6ka5/Rps6ka4 phosphorylates Atf4.
  Mapkapk2/Mapkapk3 phosphorylates Hspb1 and Atf4.
  Mapkapk5 phosphorylates Hspb1.
  Map2k3 phosphorylates Mapk14 group.
  Mapk8ip1/Mapk8ip2 binds Mapk8/Mapk9/Mapk10, Map2k7, Map3k11 and Map4k1.
  Map4k1 phosphorylates Map3k11.
  Map3k11 binds Mapk8ip3.
  Map3k11 phosphorylates Map2k7.
  Dusp7 group (Dusp7, Dusp8, Dusp2, Dusp4, Dusp5, Dusp16, Dusp9, Dusp10) inhibits Mapk8/Mapk9/Mapk10 and Mapk14 group by dephosphorylation.
  Mecom inhibits Mapk8/Mapk9/Mapk10.
  Tnf activates Tnfrsf1a.
  Tnfrsf1a is linked to Tradd (relation type not given).
  Tradd activates Traf2.
  Tradd indirectly activates Casp3.
  Casp3 activates Stk4/Stk3, Pak1/Pak2 and Map3k1.
  Traf2 activates Map4k2, Map3k5, Map3k1 and Tab1.
  Tab1 activates Map3k7.
  Map3k7 phosphorylates Map3k14, Chuk/Ikbkb/Ikbkg, Map2k3, Map2k6 and Nlk.
  Map3k5 phosphorylates Map2k3 and Map2k6.
  Il1a/Il1b activates Il1r1/Il1rap.
  Il1r1/Il1rap activates Myd88.
  Myd88 activates Irak1/Irak4.
  Irak1/Irak4 indirectly activates Traf6.
  Traf6 binds Tab1.
  Faslg activates Fas.
  Fas activates Daxx.
  Daxx activates Map3k5.
  Tgfb1/Tgfb2/Tgfb3 activates Tgfbr2/Tgfbr1.
  Tgfbr2/Tgfbr1 activates Daxx.
  Lipopolysaccharide activates Cd14.
  Cd14 acts indirectly on Tab1.
  Map3k12/Map3k13 phosphorylates Map2k7.
  Map3k20 phosphorylates Map2k7.
  Map3k6 phosphorylates Map2k3 and Map2k6.
  Akt1/Akt3/Akt2 inhibits Map3k5 and Map2k4 by phosphorylation.
  Ptprr group inhibits Mapk8/Mapk9/Mapk10 and Mapk14 group by dephosphorylation.
  Gadd45b/Gadd45g/Gadd45a activates Map3k4.
  Map3k4 activates Map2k3 and Map2k6 by phosphorylation.
  Tab2 binds Traf6.
  Tab2 activates Map3k7.
  Ecsit binds Traf6.
  Taok1/Taok3/Taok2 activates Map2k3 and Map2k6 by phosphorylation.
  Ppm1b inhibits Map3k7 by dephosphorylation.
  Ppp5c inhibits Map3k5 by dephosphorylation.
  Map2k5 phosphorylates Mapk7.
  Mapk7 phosphorylates Nr4a1.

## Genes
  Elk4 (101822366): ETS domain-containing protein Elk-4 [K04376]
  Dusp7 (101822393): dual specificity protein phosphatase 7 [K04459; EC 3.1.3.16, 3.1.3.48]
  Pdgfra (101822506): platelet-derived growth factor receptor alpha isoform X2 [K04363; EC 2.7.10.1]
  Map3k9 (101822573): mitogen-activated protein kinase kinase kinase 9 isoform X1 [K04417; EC 2.7.11.25]
  Map3k7 (101822685): mitogen-activated protein kinase kinase kinase 7 isoform X1 [K04427; EC 2.7.11.25]
  Erbb2 (101822760): receptor tyrosine-protein kinase erbB-2 precursor [K05083; EC 2.7.10.1]
  Cacng2 (101822817): voltage-dependent calcium channel gamma-2 subunit isoform X1 [K04867]
  Map2k2 (101822879): dual specificity mitogen-activated protein kinase kinase 2 isoform X1 [K04369; EC 2.7.12.2]
  Pak2 (101823016): serine/threonine-protein kinase PAK 2 [K04410; EC 2.7.11.1]
  Vegfd (101823025): vascular endothelial growth factor D isoform X3 [K05449]
  Igf1 (101823090): insulin-like growth factor I [K05459]
  Il1r1 (101823176): interleukin-1 receptor type 1 isoform X1 [K04386]
  Map4k3 (101823207): mitogen-activated protein kinase kinase kinase kinase 3 isoform X1 [K04406; EC 2.7.11.1]
  Crkl (101823304): crk-like protein [K04438]
  Traf2 (101823322): TNF receptor-associated factor 2 isoform X3 [K03173; EC 2.3.2.27]
  Pla2g4f (101823333): cytosolic phospholipase A2 zeta isoform X1 [K16342; EC 3.1.1.4]
  Map3k12 (101823355): mitogen-activated protein kinase kinase kinase 12 isoform X3 [K04423; EC 2.7.11.25]
  Pla2g4a (101823470): cytosolic phospholipase A2 [K16342; EC 3.1.1.4]
  Braf (101823512): serine/threonine-protein kinase B-raf isoform X1 [K04365; EC 2.7.11.1]
  Nfatc3 (101823564): nuclear factor of activated T-cells, cytoplasmic 3 isoform X1 [K17333]
  Ins (101823595): insulin [K04526]
  Pla2g4e (101823598): cytosolic phospholipase A2 epsilon isoform X1 [K16342; EC 3.1.1.4]
  Fgf1 (101823630): fibroblast growth factor 1 isoform X1 [K18496]
  Tgfa (101823727): protransforming growth factor alpha [K08774]
  Rap1b (101823756): ras-related protein Rap-1b [K07836]
  Map2k4 (101823794): dual specificity mitogen-activated protein kinase kinase 4 isoform X3 [K04430; EC 2.7.12.2]
  Fas (101823945): tumor necrosis factor receptor superfamily member 6 isoform X1 [K04390]
  Igf2 (101824029): LOW QUALITY PROTEIN: insulin-like growth factor II [K13769]
  Ikbkg (101824046): NF-kappa-B essential modulator isoform X1 [K07210]
  Flt3 (101824111): receptor-type tyrosine-protein kinase FLT3 isoform X1 [K05092; EC 2.7.10.1]
  Mapk14 (101824303): mitogen-activated protein kinase 14 isoform X1 [K04441; EC 2.7.11.24]
  101824325: cell division control protein 42 homolog [K04393]
  Irak4 (101824326): interleukin-1 receptor-associated kinase 4 [K04733; EC 2.7.11.1]
  Gna12 (101824460): guanine nucleotide-binding protein subunit alpha-12 [K04346]
  Nlk (101824626): serine/threonine-protein kinase NLK [K04468; EC 2.7.11.24]
  Rac2 (101824666): ras-related C3 botulinum toxin substrate 2 [K07860]
  Mras (101824687): ras-related protein M-Ras [K07831]
  Prkcb (101824743): protein kinase C beta type isoform X1 [K19662; EC 2.7.11.13]
  Relb (101824757): transcription factor RelB isoform X1 [K09253]
  Mapk13 (101824910): mitogen-activated protein kinase 13 [K04441; EC 2.7.11.24]
  Map3k14 (101825130): mitogen-activated protein kinase kinase kinase 14 [K04466; EC 2.7.11.25]
  Gadd45b (101825262): growth arrest and DNA damage-inducible protein GADD45 beta [K04402]
  Elk1 (101825282): ETS domain-containing protein Elk-1 [K04375]
  Map3k6 (101825338): mitogen-activated protein kinase kinase kinase 6 isoform X1 [K04425; EC 2.7.11.25]
  Nfkb2 (101825354): LOW QUALITY PROTEIN: nuclear factor NF-kappa-B p100 subunit [K04469]
  Akt1 (101825464): RAC-alpha serine/threonine-protein kinase [K04456; EC 2.7.11.1]
  Met (101825509): hepatocyte growth factor receptor [K05099; EC 2.7.10.1]
  Cacnb2 (101825511): voltage-dependent L-type calcium channel subunit beta-2 isoform X1 [K04863]
  Ngfr (101825585): tumor necrosis factor receptor superfamily member 16 [K02583]
  Igf1r (101825606): insulin-like growth factor 1 receptor [K05087; EC 2.7.10.1]
  Map3k4 (101825628): mitogen-activated protein kinase kinase kinase 4 isoform X1 [K04428; EC 2.7.11.25]
  Cacna1d (101825756): voltage-dependent L-type calcium channel subunit alpha-1D [K04851]
  Rasgrf1 (101825767): ras-specific guanine nucleotide-releasing factor 1 [K04349]
  Pspn (101825771): persephin [K25416]
  Cdc25b (101825908): M-phase inducer phosphatase 2 [K05866; EC 3.1.3.48]
  Mapk1 (101825943): mitogen-activated protein kinase 1 [K04371; EC 2.7.11.24]
  Rapgef2 (101826195): rap guanine nucleotide exchange factor 2 isoform X1 [K08018]
  Fgfr3 (101826351): fibroblast growth factor receptor 3 isoform X6 [K05094; EC 2.7.10.1]
  Mapkapk3 (101826372): MAP kinase-activated protein kinase 3 [K04444; EC 2.7.11.1]
  Csf1 (101826376): macrophage colony-stimulating factor 1 isoform X1 [K05453]
  Myc (101826382): myc proto-oncogene protein [K04377]
  Nf1 (101826542): neurofibromin isoform X1 [K08052]
  Mapk11 (101826592): mitogen-activated protein kinase 11 isoform X1 [K04441; EC 2.7.11.24]
  Araf (101826679): serine/threonine-protein kinase A-Raf isoform X2 [K08845; EC 2.7.11.1]
  Cdc42 (101826731): cell division control protein 42 homolog isoform X1 [K04393]
  Rras (101826841): ras-related protein R-Ras [K07829]
  Map4k4 (101826972): mitogen-activated protein kinase kinase kinase kinase 4 isoform X26 [K04407; EC 2.7.11.1]
  Mapk8 (101827071): mitogen-activated protein kinase 8 isoform X1 [K04440; EC 2.7.11.24]
  Flt3lg (101827195): fms-related tyrosine kinase 3 ligand isoform X1 [K05454]
  Cacna2d2 (101827594): voltage-dependent calcium channel subunit alpha-2/delta-2 isoform X8 [K04859]
  Ptpn7 (101827672): LOW QUALITY PROTEIN: tyrosine-protein phosphatase non-receptor type 7 [K18019; EC 3.1.3.48]
  Cacng8 (101827881): voltage-dependent calcium channel gamma-8 subunit [K04873]
  Angpt4 (101827925): angiopoietin-4 isoform X2 [K05467]
  Prkcg (101828136): LOW QUALITY PROTEIN: protein kinase C gamma type [K19663; EC 2.7.11.13]
  Cacng3 (101828143): voltage-dependent calcium channel gamma-3 subunit isoform X1 [K04868]
  Fgf5 (101828257): fibroblast growth factor 5 isoform X1 [K04358]
  Map3k13 (101828272): mitogen-activated protein kinase kinase kinase 13 [K04422; EC 2.7.11.25]
  Fgf9 (101828286): fibroblast growth factor 9 [K04358]
  Nrtn (101828307): neurturin [K25414]
  Rps6ka5 (101828440): ribosomal protein S6 kinase alpha-5 isoform X1 [K04445; EC 2.7.11.1]
  Mapt (101828445): microtubule-associated protein tau isoform X1 [K04380]
  Efna5 (101828475): ephrin-A5 isoform X1 [K05462]
  Ppm1b (101828476): protein phosphatase 1B isoform X1 [K04461; EC 3.1.3.16]
  Myd88 (101828578): myeloid differentiation primary response protein MyD88 [K04729]
  Fgf16 (101828598): fibroblast growth factor 16 [K04358]
  101828609: heat shock 70 kDa protein 1-like [K03283]
  Mknk2 (101828669): MAP kinase-interacting serine/threonine-protein kinase 2 [K04372; EC 2.7.11.1]
  Fgf7 (101828703): fibroblast growth factor 7 [K04358]
  Fgfr4 (101828736): LOW QUALITY PROTEIN: fibroblast growth factor receptor 4 [K05095; EC 2.7.10.1]
  Rps6ka6 (101828841): ribosomal protein S6 kinase alpha-6 isoform X3 [K04373; EC 2.7.11.1]
  Vegfc (101828877): vascular endothelial growth factor C isoform X1 [K05449]
  Max (101828909): protein max isoform X1 [K04453]
  Erbb3 (101828925): receptor tyrosine-protein kinase erbB-3 isoform X1 [K05084; EC 2.7.10.1]
  Rasgrf2 (101828956): ras-specific guanine nucleotide-releasing factor 2 isoform X2 [K12326]
  Casp3 (101828960): caspase-3 [K02187; EC 3.4.22.56]
  Jun (101829259): transcription factor AP-1 [K04448]
  Rps6ka1 (101829274): ribosomal protein S6 kinase alpha-1 isoform X2 [K04373; EC 2.7.11.1]
  Map3k21 (101829385): mitogen-activated protein kinase kinase kinase 21 isoform X1 [K17534; EC 2.7.11.25]
  Dusp10 (101829556): dual specificity protein phosphatase 10 [K20216; EC 3.1.3.16, 3.1.3.48]
  Pdgfc (101829713): platelet-derived growth factor C [K05450]
  Hgf (101829822): hepatocyte growth factor isoform X1 [K05460]
  Jund (101829853): transcription factor jun-D [K04449]
  Angpt1 (101829973): angiopoietin-1 isoform X1 [K05465]
  101830126: cytosolic phospholipase A2 gamma isoform X1 [K16342; EC 3.1.1.4]
  Cacna1f (101830198): voltage-dependent L-type calcium channel subunit alpha-1F [K04853]
  101830239: heat shock 70 kDa protein 1A [K03283]
  Fgf8 (101830284): fibroblast growth factor 8 isoform X3 [K04358]
  Irak1 (101830300): interleukin-1 receptor-associated kinase 1 isoform X4 [K04730; EC 2.7.11.1]
  Egf (101830366): pro-epidermal growth factor [K04357]
  Arrb1 (101830519): beta-arrestin-1 isoform X3 [K04439]
  Traf6 (101830563): TNF receptor-associated factor 6 [K03175; EC 2.3.2.27]
  Ptprr (101830625): receptor-type tyrosine-protein phosphatase R isoform X1 [K04458; EC 3.1.3.48]
  Dusp8 (101830821): dual specificity protein phosphatase 8 [K04459; EC 3.1.3.16, 3.1.3.48]
  Map2k1 (101831139): dual specificity mitogen-activated protein kinase kinase 1 isoform X1 [K04368; EC 2.7.12.2]
  Rela (101831177): transcription factor p65 isoform X1 [K04735]
  Dusp1 (101831197): dual specificity protein phosphatase 1 [K21278; EC 3.1.3.16, 3.1.3.48]
  Epha2 (101831253): LOW QUALITY PROTEIN: ephrin type-A receptor 2 [K05103; EC 2.7.10.1]
  Gadd45g (101831283): growth arrest and DNA damage-inducible protein GADD45 gamma [K04402]
  Erbb4 (101831481): receptor tyrosine-protein kinase erbB-4 isoform X1 [K05085; EC 2.7.10.1]
  Fgf18 (101831487): fibroblast growth factor 18 [K04358]
  Fos (101831721): proto-oncogene c-Fos [K04379]
  Rasa2 (101831785): ras GTPase-activating protein 2 isoform X1 [K08053]
  Pla2g4d (101831898): cytosolic phospholipase A2 delta isoform X1 [K16342; EC 3.1.1.4]
  Nr4a1 (101832083): nuclear receptor subfamily 4 group A member 1 [K04465]
  Rps6ka3 (101832112): ribosomal protein S6 kinase alpha-3 isoform X1 [K04373; EC 2.7.11.1]
  Mapk9 (101832187): mitogen-activated protein kinase 9 isoform X1 [K04440; EC 2.7.11.24]
  Dusp2 (101832263): dual specificity protein phosphatase 2 [K04459; EC 3.1.3.16, 3.1.3.48]
  Pla2g4b (101832415): cytosolic phospholipase A2 beta isoform X2 [K16342; EC 3.1.1.4]
  Pdgfa (101832477): platelet-derived growth factor subunit A isoform X2 [K04359]
  Map3k10 (101832508): mitogen-activated protein kinase kinase kinase 10 isoform X1 [K04418; EC 2.7.11.25]
  Tab1 (101832517): TGF-beta-activated kinase 1 and MAP3K7-binding protein 1 [K04403]
  Ntf3 (101832672): neurotrophin-3 [K04356]
  Tgfb2 (101832748): transforming growth factor beta-2 proprotein isoform X1 [K13376]
  Artn (101832755): artemin [K25415]
  Map2k5 (101832805): dual specificity mitogen-activated protein kinase kinase 5 isoform X1 [K04463; EC 2.7.12.2]
  Map3k3 (101832971): mitogen-activated protein kinase kinase kinase 3 [K04421; EC 2.7.11.25]
  Ppp3cc (101833150): serine/threonine-protein phosphatase 2B catalytic subunit gamma isoform isoform X1 [K04348; EC 3.1.3.16]
  Pgf (101833210): placenta growth factor [K16859]
  Map2k6 (101833237): dual specificity mitogen-activated protein kinase kinase 6 isoform X1 [K04433; EC 2.7.12.2]
  Cacna1e (101833242): voltage-dependent R-type calcium channel subunit alpha-1E isoform X1 [K04852]
  101833265: LOW QUALITY PROTEIN: mast/stem cell growth factor receptor Kit-like [K05091; EC 2.7.10.1]
  Rras2 (101833340): ras-related protein R-Ras2 [K07830]
  Map3k8 (101833636): mitogen-activated protein kinase kinase kinase 8 [K04415; EC 2.7.11.25]
  Map3k5 (101833650): mitogen-activated protein kinase kinase kinase 5 [K04426; EC 2.7.11.25]
  Dusp4 (101833656): dual specificity protein phosphatase 4 [K04459; EC 3.1.3.16, 3.1.3.48]
  Mapk12 (101833914): mitogen-activated protein kinase 12 [K04441; EC 2.7.11.24]
  Tp53 (101833915): cellular tumor antigen p53 [K04451]
  Stmn1 (101834034): stathmin [K04381]
  Pdgfd (101834115): platelet-derived growth factor D isoform X1 [K05450]
  Cacna2d4 (101834159): voltage-dependent calcium channel subunit alpha-2/delta-4 isoform X1 [K04861]
  Rasgrp3 (101834186): ras guanyl-releasing protein 3 isoform X2 [K12362]
  Atf4 (101834246): cyclic AMP-dependent transcription factor ATF-4 [K04374]
  Ereg (101834349): proepiregulin [K09784]
  Cacna1c (101834428): voltage-dependent L-type calcium channel subunit alpha-1C isoform X23 [K04850]
  Ikbkb (101834429): inhibitor of nuclear factor kappa-B kinase subunit beta isoform X2 [K07209; EC 2.7.11.10]
  Fgf2 (101834448): fibroblast growth factor 2 [K18497]
  Vegfb (101834505): vascular endothelial growth factor B isoform X1 [K16858]
  Gadd45a (101834560): LOW QUALITY PROTEIN: growth arrest and DNA damage-inducible protein GADD45 alpha [K04402]
  Taok1 (101834564): serine/threonine-protein kinase TAO1 [K04429; EC 2.7.11.1]
  Rasa1 (101834599): ras GTPase-activating protein 1 isoform X1 [K04352]
  Tgfb1 (101834601): transforming growth factor beta-1 proprotein isoform X1 [K13375]
  Efna2 (101834666): ephrin-A2 [K05462]
  Ppm1a (101834810): protein phosphatase 1A isoform X1 [K04457; EC 3.1.3.16]
  Stk3 (101834979): serine/threonine-protein kinase 3 isoform X1 [K04412]
  Cacna1i (101835044): voltage-dependent T-type calcium channel subunit alpha-1I isoform X2 [K04856]
  Dusp3 (101835060): dual specificity protein phosphatase 3 isoform X2 [K17614; EC 3.1.3.16, 3.1.3.48]
  Angpt2 (101835194): angiopoietin-2 [K05466]
  Mapk8ip3 (101835274): C-Jun-amino-terminal kinase-interacting protein 3 isoform X1 [K04436]
  Fgf6 (101835364): fibroblast growth factor 6 [K04358]
  Gdnf (101835435): glial cell line-derived neurotrophic factor isoform X2 [K05452]
  Cacna2d1 (101835530): voltage-dependent calcium channel subunit alpha-2/delta-1 isoform X1 [K04858]
  Mef2c (101835551): myocyte-specific enhancer factor 2C isoform X4 [K04454]
  Fgf23 (101835630): fibroblast growth factor 23 [K22428]
  Cacng6 (101835632): voltage-dependent calcium channel gamma-6 subunit isoform X1 [K04871]
  Mapk7 (101835661): mitogen-activated protein kinase 7 isoform X1 [K04464; EC 2.7.11.24]
  Cacna1s (101835763): voltage-dependent L-type calcium channel subunit alpha-1S isoform X1 [K04857]
  Map3k20 (101835814): mitogen-activated protein kinase kinase kinase 20 isoform X1 [K04424; EC 2.7.11.25]
  Rac3 (101835840): ras-related C3 botulinum toxin substrate 3 isoform X1 [K07861]
  Flt4 (101835846): vascular endothelial growth factor receptor 3 [K05097; EC 2.7.10.1]
  Cacng7 (101835887): voltage-dependent calcium channel gamma-7 subunit [K04872]
  Mapk8ip1 (101835896): C-Jun-amino-terminal kinase-interacting protein 1 isoform X3 [K04434]
  Pdgfb (101835912): platelet-derived growth factor subunit B isoform X1 [K17386]
  Kras (101835944): GTPase KRas isoform X1 [K07827]
  Ret (101835994): proto-oncogene tyrosine-protein kinase receptor Ret [K05126; EC 2.7.10.1]
  Cacnb3 (101836179): voltage-dependent L-type calcium channel subunit beta-3 isoform X3 [K04864]
  Taok3 (101836306): serine/threonine-protein kinase TAO3 isoform X1 [K04429; EC 2.7.11.1]
  Daxx (101836409): death domain-associated protein 6 isoform X1 [K02308]
  Cacna1b (101836565): LOW QUALITY PROTEIN: voltage-dependent N-type calcium channel subunit alpha-1B [K04849]
  Atf2 (101836768): cyclic AMP-dependent transcription factor ATF-2 isoform X1 [K04450]
  Taok2 (101836939): serine/threonine-protein kinase TAO2 isoform X2 [K04429; EC 2.7.11.1]
  Map3k11 (101837014): mitogen-activated protein kinase kinase kinase 11 [K04419; EC 2.7.11.25]
  Chuk (101837015): inhibitor of nuclear factor kappa-B kinase subunit alpha isoform X1 [K04467; EC 2.7.11.10]
  Rps6ka2 (101837095): ribosomal protein S6 kinase alpha-2 isoform X2 [K04373; EC 2.7.11.1]
  Dusp9 (101837117): dual specificity protein phosphatase 9 [K18498; EC 3.1.3.16, 3.1.3.48]
  Fgfr2 (101837200): fibroblast growth factor receptor 2 isoform X1 [K05093; EC 2.7.10.1]
  Stk4 (101837206): serine/threonine-protein kinase 4 isoform X1 [K04411]
  Areg (101837230): amphiregulin [K09782]
  Bdnf (101837384): LOW QUALITY PROTEIN: brain-derived neurotrophic factor [K04355]
  Lamtor3 (101837459): ragulator complex protein LAMTOR3 [K04370]
  Prkca (101837515): protein kinase C alpha type isoform X1 [K02677; EC 2.7.11.13]
  Fgf17 (101837518): fibroblast growth factor 17 isoform X1 [K04358]
  Cacna2d3 (101837712): LOW QUALITY PROTEIN: voltage-dependent calcium channel subunit alpha-2/delta-3 [K04860]
  Efna1 (101837719): ephrin-A1 isoform X1 [K05462]
  Cacng5 (101837781): voltage-dependent calcium channel gamma-5 subunit isoform X1 [K04870]
  Rps6ka4 (101837823): ribosomal protein S6 kinase alpha-4 isoform X1 [K16510; EC 2.7.11.1]
  Fgf20 (101837923): fibroblast growth factor 20 [K04358]
  Gng14 (101837924): putative guanine nucleotide-binding protein G(I)/G(S)/G(O) subunit gamma-14 [K04347]
  Arrb2 (101837931): beta-arrestin-2 isoform X1 [K04439]
  Kitlg (101837932): kit ligand isoform X1 [K05461]
  Efna3 (101837986): ephrin-A3 isoform X1 [K05462]
  Cacng4 (101838044): voltage-dependent calcium channel gamma-4 subunit [K04869]
  Fgf19 (101838091): fibroblast growth factor 19 [K22603]
  Map2k7 (101838095): dual specificity mitogen-activated protein kinase kinase 7 isoform X1 [K04431; EC 2.7.12.2]
  Map2k3 (101838194): dual specificity mitogen-activated protein kinase kinase 3 isoform X1 [K04432; EC 2.7.12.2]
  Efna4 (101838252): ephrin-A4 [K05462]
  Cacng1 (101838313): voltage-dependent calcium channel gamma-1 subunit [K04866]
  Fgf4 (101838365): fibroblast growth factor 4 [K04358]
  Ppp3ca (101838431): serine/threonine-protein phosphatase 2B catalytic subunit alpha isoform isoform X1 [K04348; EC 3.1.3.16]
  Cacna1a (101838455): LOW QUALITY PROTEIN: voltage-dependent P/Q-type calcium channel subunit alpha-1A [K04344]
  Cacnb1 (101838500): voltage-dependent L-type calcium channel subunit beta-1 isoform X1 [K04862]
  Dusp5 (101838620): dual specificity protein phosphatase 5 [K04459; EC 3.1.3.16, 3.1.3.48]
  Fgf3 (101838622): fibroblast growth factor 3 [K04358]
  Cacna1g (101838668): LOW QUALITY PROTEIN: voltage-dependent T-type calcium channel subunit alpha-1G [K04854]
  Il1a (101838741): interleukin-1 alpha [K04383]
  Egfr (101838749): epidermal growth factor receptor isoform X2 [K04361; EC 2.7.10.1]
  Fgf10 (101838888): fibroblast growth factor 10 [K04358]
  Hras (101838968): GTPase HRas isoform X1 [K02833]
  Mapk8ip2 (101838990): C-Jun-amino-terminal kinase-interacting protein 2 [K04435]
  Il1b (101839008): interleukin-1 beta [K04519]
  Crk (101839264): adapter molecule crk isoform X1 [K04438]
  Nfkb1 (101839499): nuclear factor NF-kappa-B p105 subunit isoform X1 [K02580]
  Cd14 (101839548): monocyte differentiation antigen CD14 [K04391]
  Ntrk2 (101839587): BDNF/NT-3 growth factors receptor isoform X1 [K04360; EC 2.7.10.1]
  Tgfbr1 (101839669): TGF-beta receptor type-1 isoform X1 [K04674; EC 2.7.11.30]
  Csf1r (101839736): macrophage colony-stimulating factor 1 receptor isoform X1 [K05090; EC 2.7.10.1]
  Vegfa (101839822): vascular endothelial growth factor A precursor [K05448]
  Rasgrp2 (101840143): RAS guanyl-releasing protein 2 isoform X1 [K12361]
  Ptpn5 (101840162): tyrosine-protein phosphatase non-receptor type 5 [K18018; EC 3.1.3.48]
  Dusp6 (101840166): dual specificity protein phosphatase 6 [K21946; EC 3.1.3.16, 3.1.3.48]
  Pdgfrb (101840188): platelet-derived growth factor receptor beta [K05089; EC 2.7.10.1]
  Ppp3cb (101840210): serine/threonine-protein phosphatase 2B catalytic subunit beta isoform isoform X1 [K04348; EC 3.1.3.16]
  Akt3 (101840296): RAC-gamma serine/threonine-protein kinase [K04456; EC 2.7.11.1]
  Tek (101840374): angiopoietin-1 receptor isoform X1 [K05121; EC 2.7.10.1]
  Rasgrp4 (101840429): RAS guanyl-releasing protein 4 [K12363]
  Sos2 (101840462): LOW QUALITY PROTEIN: son of sevenless homolog 2 [K03099]
  Ecsit (101840473): evolutionarily conserved signaling intermediate in Toll pathway, mitochondrial [K04405]
  Tgfb3 (101840590): transforming growth factor beta-3 proprotein [K13377]
  Mapkapk2 (101840678): MAP kinase-activated protein kinase 2 [K04443; EC 2.7.11.1]
  Flt1 (101840690): vascular endothelial growth factor receptor 1 [K05096; EC 2.7.10.1]
  Tnfrsf1a (101840696): tumor necrosis factor receptor superfamily member 1A [K03158]
  Prkaca (101840885): cAMP-dependent protein kinase catalytic subunit alpha isoform X1 [K04345; EC 2.7.11.11]
  Map4k1 (101840978): mitogen-activated protein kinase kinase kinase kinase 1 isoform X1 [K04408; EC 2.7.11.1]
  Rac1 (101841113): ras-related C3 botulinum toxin substrate 1 isoform X2 [K04392]
  Prkacb (101841299): cAMP-dependent protein kinase catalytic subunit beta isoform X1 [K04345; EC 2.7.11.11]
  Rap1a (101841364): ras-related protein Rap-1A isoform X1 [K04353]
  Fgf22 (101841394): fibroblast growth factor 22 isoform X2 [K04358]
  Mapk3 (101841668): LOW QUALITY PROTEIN: mitogen-activated protein kinase 3 [K04371; EC 2.7.11.24]
  Tgfbr2 (101841725): TGF-beta receptor type-2 isoform X2 [K04388; EC 2.7.11.30]
  Mapk10 (101841730): mitogen-activated protein kinase 10 isoform X1 [K04440; EC 2.7.11.24]
  Map3k2 (101841854): mitogen-activated protein kinase kinase kinase 2 isoform X1 [K04420; EC 2.7.11.25]
  Nras (101841999): GTPase NRas isoform X1 [K07828]
  Flna (101842052): filamin-A isoform X1 [K04437]
  Map4k2 (101842114): LOW QUALITY PROTEIN: mitogen-activated protein kinase kinase kinase kinase 2 [K04414; EC 2.7.11.1]
  Fgf21 (101842115): fibroblast growth factor 21 [K22429]
  Akt2 (101842312): RAC-beta serine/threonine-protein kinase isoform X1 [K04456; EC 2.7.11.1]
  Grb2 (101842418): growth factor receptor-bound protein 2 [K04364]
  Fgfr1 (101842486): fibroblast growth factor receptor 1 isoform X2 [K04362; EC 2.7.10.1]
  Il1rap (101842609): interleukin 1 receptor accessory protein [K04723]
  Mknk1 (101842691): MAP kinase-interacting serine/threonine-protein kinase 1 isoform X3 [K04372; EC 2.7.11.1]
  Cacna1h (101842724): voltage-dependent T-type calcium channel subunit alpha-1H isoform X1 [K04855]
  Sos1 (101842876): son of sevenless homolog 1 [K03099]
  Dusp16 (101842956): dual specificity protein phosphatase 16 [K04459; EC 3.1.3.16, 3.1.3.48]
  Map3k1 (101843009): LOW QUALITY PROTEIN: mitogen-activated protein kinase kinase kinase 1 [K04416; EC 2.7.11.25]
  Pak1 (101843056): serine/threonine-protein kinase PAK 1 [K04409; EC 2.7.11.1]
  Faslg (101843397): tumor necrosis factor ligand superfamily member 6 isoform X1 [K04389]
  Ntrk1 (101843619): high affinity nerve growth factor receptor isoform X1 [K03176; EC 2.7.10.1]
  Tnf (101843732): tumor necrosis factor [K03156]
  Raf1 (101843997): RAF proto-oncogene serine/threonine-protein kinase isoform X2 [K04366; EC 2.7.11.1]
  Srf (101844025): serum response factor isoform X1 [K04378]
  Cacnb4 (101844274): voltage-dependent L-type calcium channel subunit beta-4 isoform X1 [K04865]
  Gng12 (101844364): guanine nucleotide-binding protein G(I)/G(S)/G(O) subunit gamma-12 [K04347]
  Kdr (101844417): vascular endothelial growth factor receptor 2 [K05098; EC 2.7.10.1]
  Ppp5c (101844437): serine/threonine-protein phosphatase 5 [K04460; EC 3.1.3.16]
  Mecom (101844454): histone-lysine N-methyltransferase MECOM isoform X1 [K04462; EC 2.1.1.367]
  Rasgrp1 (101844509): RAS guanyl-releasing protein 1 [K04350]
  Tab2 (101844616): TGF-beta-activated kinase 1 and MAP3K7-binding protein 2 isoform X1 [K04404]
  Hspa8 (101844643): heat shock cognate 71 kDa protein [K03283]
  Mapkapk5 (101844688): MAP kinase-activated protein kinase 5 isoform X1 [K04442; EC 2.7.11.1]
  Kit (101844689): mast/stem cell growth factor receptor Kit isoform X1 [K05091; EC 2.7.10.1]
  Ntf4 (101844774): neurotrophin-4 [K12457]
  Nfatc1 (101844781): nuclear factor of activated T-cells, cytoplasmic 1 isoform X1 [K04446]
  Tradd (101844833): tumor necrosis factor receptor type 1-associated DEATH domain protein [K03171]
  Hspb1 (101844946): heat shock protein beta-1 [K04455]
  106021067: ragulator complex protein LAMTOR3 [K04370]
  106021596: fibroblast growth factor 8-like [K04358]
  Ppp3r2 (106021831): calcineurin subunit B type 2 [K06268]
  Ngf (110342135): beta-nerve growth factor [K02582]
  Ddit3 (110342739): DNA damage-inducible transcript 3 protein [K04452]
  121134227: heat shock 70 kDa protein 1A [K03283]
  Ppp3r1 (121134668): calcineurin subunit B type 1 isoform X1 [K06268]
  121134754: LOW QUALITY PROTEIN: insulin receptor-like [K04527; EC 2.7.10.1]
  Insr (121136483): insulin receptor [K04527; EC 2.7.10.1]
  121137054: GTPase NRas-like [K07828]
  121140006: protein max-like [K04453]
  121140148: LOW QUALITY PROTEIN: heat shock cognate 71 kDa protein-like [K03283]
  121140286: LOW QUALITY PROTEIN: protein phosphatase 1A-like [K04457; EC 3.1.3.16]

## Compounds on the reference map, across all species
Calcium cation; Diacylglycerol; Lipopolysaccharide; 3',5'-Cyclic AMP; D-myo-Inositol 1,4,5-trisphosphate

## Diseases
  Short-rib thoracic dysplasia (H02157)

## Related pathways
  Phosphatidylinositol signaling system; Cell cycle; p53 signaling pathway; Apoptosis; Wnt signaling pathway; TNF signaling pathway
